Nucleotide excision repair - Bradyrhizobium septentrionale
KEGG pathway bsep03420
Organism: Bradyrhizobium septentrionale (Prokaryotes > Bacteria > Alphaproteobacteria > Bradyrhizobium)
Projected from a reference pathway through KEGG orthologs, so not all of it need apply to this organism.
Class: Genetic Information Processing > Replication and repair

Nucleotide excision repair (NER) is a mechanism to recognize and repair bulky DNA damage caused by compounds, environmental carcinogens, and exposure to UV-light. In humans hereditary defects in the NER pathway are linked to at least three diseases: xeroderma pigmentosum (XP), Cockayne syndrome (CS), and trichothiodystrophy (TTD). The repair of damaged DNA involves at least 30 polypeptides within two different sub-pathways of NER known as transcription-coupled repair (TCR-NER) and global genome repair (GGR-NER). TCR refers to the expedited repair of lesions located in the actively transcribed strand of genes by RNA polymerase II (RNAP II). In GGR-NER the first step of damage recognition involves XPC-hHR23B complex together with XPE complex (in prokaryotes, uvrAB complex). The following steps of GGR-NER and TCR-NER are similar.

Genes:
- HAP48_0029120: DEAD/DEAH box helicase [K03723; EC 5.6.2.4]
- mfd (HAP48_0038265): transcription-repair coupling factor [K03723; EC 5.6.2.4]
- uvrA (HAP48_0038940): excinuclease ABC subunit UvrA [K03701]
- uvrB (HAP48_0008990): excinuclease ABC subunit UvrB [K03702]
- uvrC (HAP48_0022330): excinuclease ABC subunit UvrC [K03703]
- HAP48_0002620: UvrD-helicase domain-containing protein [K03657; EC 5.6.2.4]
- HAP48_0038040: ATP-dependent helicase [K03657; EC 5.6.2.4]
- polA (HAP48_0012160): DNA polymerase I [K02335; EC 2.7.7.7]
- ligA (HAP48_0002720): NAD-dependent DNA ligase LigA [K01972; EC 6.5.1.2]
